Organism: Schrenkiella parvula
Source: MapMan bin assignment (PLAZA 5.0)

Transcriptional regulator (4):
Sp1g28570, Sp3g02050, Sp6g27310, Sp7g16360

Monogalactosyldiacylglycerol lipase (1):
Sp7g11150

Cytosolic chaperone (1):
Sp5g29470

Organellar chaperone (2):
Sp6g28650, Sp4g04130

MapMan bin: External stimuli response > temperature > heat response
Identifier: 26.4.2
Parent bin: External stimuli response > temperature
Child terms with annotated genes: External stimuli response > temperature > heat response > transcriptional regulator (HsfA1) (4); External stimuli response > temperature > heat response > monogalactosyldiacylglycerol lipase (HIL1) (1); External stimuli response > temperature > heat response > cytosolic chaperone (Hsp101) (1); External stimuli response > temperature > heat response > organellar chaperone (Clp-p/Clp-m) (2)
